Pathway: Glycine, serine and threonine metabolism - Candidatus Phytoplasma luffae
KEGG pathway pluf00260
Organism: Candidatus Phytoplasma luffae (Prokaryotes > Bacteria > Mycoplasmatota > Phytoplasma)
Projected from a reference pathway through KEGG orthologs, so not all of it need apply to this organism.
Class: Metabolism > Amino acid metabolism

Reactions
Glycine <=> L-Serine. 5,10-Methylenetetrahydrofolate + Glycine + H2O <=> Tetrahydrofolate + L-Serine (R00945, EC 2.1.2.1). Catalysed by glycine hydroxymethyltransferase: glyA (LFWB_6610).
Dihydrolipoylprotein => Lipoylprotein. Dihydrolipoylprotein + NAD+ <=> Lipoylprotein + NADH + H+ (R03815, EC 1.8.1.4). Catalysed by dihydrolipoyl dehydrogenase: pdhD (LFWB_0820).
L-Serine => Phosphatidylserine. CDP-diacylglycerol + L-Serine <=> CMP + Phosphatidylserine (R01800, EC 2.7.8.8). Catalysed by CDP-diacylglycerol---serine O-phosphatidyltransferase: pssA (LFWB_5310).
2-Phospho-D-glycerate <=> 3-Phospho-D-glycerate (R01518, EC 5.4.2.12). Catalysed by 2,3-bisphosphoglycerate-independent phosphoglycerate mutase: gpmI (LFWB_6490).
